A KEGG organism pathway
Organism: Kroppenstedtia pulmonis (Prokaryotes > Bacteria > Bacilli > Kroppenstedtia)
The steps and any description are KEGG's general ones. This genome's genes are matched to them by orthology.
Only part of this genome's gene assignments is listed here.

Genes
* cysE (GXN76_14970): serine O-acetyltransferase [K00640; EC 2.3.1.30]

Name of this pathway: Exopolysaccharide biosynthesis - Kroppenstedtia pulmonis
KEGG pathway kpul00543
Class: Metabolism > Glycan biosynthesis and metabolism

Extracellular polysaccharides or exopolysaccharides (EPS) are diverse macromolecules synthesized by microorganisms and secreted into the surrounding environment. Major parts of biofilms for bacterial communities are formed by exopolysaccharides, such as colonic acid, alginate, Psl polysaccharide, poly-N-acetyl-glucosamine and vibrio polysaccharide. Other examples of EPSs include amylovoran and stewartan in plant-pathogenic bacteria, as well as industrially used xanthan.
